Lysine biosynthesis I

Organism: Oryza brachyantha
Source: Plant Reactome R-OBR-1119273; GO: obsolete L-lysine biosynthetic process via diaminopimelate and N-succinyl-2-amino-6-ketopimelate (GO:0033359)

Inferred computationally, by protein orthology, from the curated rice pathway; names of forms and residue numbers follow that pathway's proteins.

Parent pathway: Amino acid biosynthesis

Steps, following the curated links (steps without a link are placed after those that make their inputs):

Step 1. aspartate kinase
Inputs: L-Asp + ATP
Outputs: L-aspartyl-4-phosphate + ADP
Compartment: cytosol
Enzyme or catalyst: aspartate kinase, aspartate kinase activity (EC 2.7.2.4)
Where:
  L-Asp = L-aspartate(1-)
  L-aspartyl-4-phosphate = 4-phospho-L-aspartic acid
  aspartate kinase = any of OB03G48000, LOC102715505, OB01G51590, LOC102716143, OB09G12600
Leads to: step 2
Leads on, in another pathway, to: aspartate-semialdehyde dehydrogenase plastidic (in Lysine biosynthesis VI)

Step 2. aspartate-semialdehyde dehydrogenase
Inputs: L-aspartyl-4-phosphate + NADPH + H+
Outputs: L-aspartate-semialdehyde + NADP+ + Pi
Compartment: cytosol
Enzyme or catalyst: aspartate-semialdehyde dehydrogenase, aspartate-semialdehyde dehydrogenase (NADP+) activity (EC 1.2.1.11)
Where:
  L-aspartate-semialdehyde = L-aspartic 4-semialdehyde
  aspartate-semialdehyde dehydrogenase = any of LOC102707102, OB03G41970, LOC102708927
Leads to: step 3
Leads on, in another pathway, to: homoserine dehydrogenase (in Homoserine biosynthesis)

Step 3. dihydrodipicolinate synthase
Inputs: L-aspartate-semialdehyde + PYR
Outputs: L-2,3-dihydrodipicolinate + 2 H2O
Compartment: cytosol
Enzyme or catalyst: dihydrodipicolinate synthase, 4-hydroxy-tetrahydrodipicolinate synthase activity (EC 4.3.3.7)
Where:
  PYR = pyruvate
  L-2,3-dihydrodipicolinate = (S)-2,3-dihydrodipicolinic acid
  dihydrodipicolinate synthase = any of OB04G29420, OB04G14290
Leads to: step 4
Leads on, in another pathway, to: dihydrodipicolinate reductase plastidic (in Lysine biosynthesis VI)

Step 4. dihydrodipicolinate reductase
Inputs: L-2,3-dihydrodipicolinate + NAD(P)H + H+
Outputs: tetrahydrodipicolinate + NAD(P)+
Compartment: cytosol
Enzyme or catalyst: dihydrodipicolinate reductase, 4-hydroxy-tetrahydrodipicolinate reductase activity (EC 1.17.1.8)
Where:
  NAD(P)H = any of NADH, NADPH
  tetrahydrodipicolinate = (S)-2,3,4,5-tetrahydrodipicolinate(2-)
  NAD(P)+ = any of NAD+, NADP+
  dihydrodipicolinate reductase = any of LOC102713054, LOC102707102, LOC102722085, OB08G29970, LOC102706275, LOC102700125, LOC102704814, LOC102703015, OB02G14710, LOC102708927, LOC102700729
Leads on, in another pathway, to: diaminopimelate aminotransferase plastidic (in Lysine biosynthesis VI)

Step 5. diaminopimelate decarboxylase
Inputs: meso-diaminopimelate
Outputs: CO2 + L-Lys
Compartment: cytosol
Enzyme or catalyst: OB02G23320, diaminopimelate decarboxylase activity (EC 4.1.1.20)
Where:
  meso-diaminopimelate = meso-2,6-diaminopimelic acid
  L-Lys = L-lysinium(1+)

Genes (20): LOC102700125, LOC102700729, LOC102703015, LOC102704814, LOC102706275, LOC102707102, LOC102708927, LOC102713054, LOC102715505, LOC102716143, LOC102722085, OB01G51590, OB02G14710, OB02G23320, OB03G41970, OB03G48000, OB04G14290, OB04G29420, OB08G29970, OB09G12600